Central Metabolism in Salipaludibacillus aurantiacus S9
Subsystem of EMBL GEMs Salipaludibacillus aurantiacus S9, a genome-scale metabolic model of Salipaludibacillus aurantiacus S9. It holds 4 reactions and 9 genes.
The model file names no subsystems; reactions are grouped by the subsystem or pathway that their identifiers have in BiGG, VMH, KEGG or MetaCyc, so a group may be only a fragment of its pathway.

1. Isobutyryl-CoA mutase (IBTMr), EC 5.4.99.13
   Butanoyl-CoA <-> Isobutyryl-CoA  (cytosol)
   Genes: WP_093047263.1 and WP_093047264.1

2. Inositol 2-dehydrogenase (INS2D), EC 1.1.1.18
   Myo-Inositol + NAD+ -> H+ + NADH + 2-Inosose  (cytosol)
   Genes: WP_093052435.1 or WP_093052441.1 or WP_093053306.1

3. 3-oxoacid CoA-transferase (Succinyl-CoA: acetoacetate) (OCOAT1), EC 2.8.3.5
   Acetoacetate + Succinyl-CoA -> Acetoacetyl-CoA + Succinate  (cytosol)
   Genes: WP_093048203.1 or WP_093051932.1 or (WP_093048200.1 and WP_093048203.1) or (WP_093048203.1 and WP_093051932.1)

4. Pyruvate,phosphate dikinase. (PPDK), EC 2.7.9.1
   ATP + Phosphate + Pyruvate -> AMP + H+ + Phosphoenolpyruvate + Diphosphate  (cytosol)
   Genes: WP_093047410.1

Genes: WP_093047263.1, WP_093047264.1, WP_093052435.1, WP_093052441.1, WP_093053306.1, WP_093048203.1, WP_093051932.1, WP_093048200.1, WP_093047410.1